Pyruvate fermentation to lactate in Corynebacterium epidermidicanis

Class: Fermentation. Proteins placed by automatic annotation (unreviewed entries).

Sub-pathway: (S)-lactate from pyruvate
Step 1 of 1: L-lactate dehydrogenase (EC 1.1.1.27). Genes: ldh (CEPID_11795, A0A0G3GZF6)
  (S)-lactate + NAD(+) = pyruvate + NADH + H(+) [RHEA:23444]
